A KEGG organism pathway
Organism: Cellulophaga lytica HI1 (Prokaryotes > Bacteria > Bacteroidota > Cellulophaga)
The steps and any description are KEGG's general ones. This genome's genes are matched to them by orthology.

[Reaction sequence 1]
1) D-Glucose 1-phosphate => dTDP-glucose. dTTP + D-Glucose 1-phosphate <=> Diphosphate + dTDP-glucose (R02328, EC 2.7.7.24). Catalysed by glucose-1-phosphate thymidylyltransferase: IX49_06895, IX49_06655.
2) dTDP-glucose => dTDP-4-oxo-6-deoxy-D-glucose. dTDP-glucose <=> dTDP-4-oxo-6-deoxy-D-glucose + H2O (R06513, EC 4.2.1.46). Catalysed by dTDP-glucose 4,6-dehydratase: IX49_06650, IX49_06710.
3) dTDP-4-oxo-6-deoxy-D-glucose <=> dTDP-4-dehydro-beta-L-rhamnose (R06514, EC 5.1.3.13). Catalysed by dTDP-4-dehydrorhamnose 3,5-epimerase: IX49_06660.
4) dTDP-4-dehydro-beta-L-rhamnose => dTDP-L-rhamnose. dTDP-L-rhamnose + NADP+ <=> dTDP-4-dehydro-beta-L-rhamnose + NADPH + H+ (R02777, EC 1.1.1.133). Catalysed by dTDP-4-dehydrorhamnose reductase: IX49_06665.

[Further reactions]
  D-Glucose 1-phosphate <=> D-Glucose 6-phosphate (R08639, EC 5.4.2.2). Catalysed by phosphoglucomutase: IX49_12865.

[Compounds on the reference map, across all species]
D-Glucose; D-Glucose 6-phosphate; D-Glucose 1-phosphate; myo-Inositol; Streptomycin; dTDP-4-dehydro-beta-L-rhamnose; 2,4,6/3,5-Pentahydroxycyclohexanone; dTDP-glucose; Streptidine 6-phosphate; Streptomycin 6-phosphate; 1-Amino-1-deoxy-scyllo-inositol; Dihydrostreptomycin 6-phosphate; 1-Amino-1-deoxy-scyllo-inositol 4-phosphate; 1-Guanidino-1-deoxy-scyllo-inositol 4-phosphate; 1D-1-Guanidino-3-amino-1,3-dideoxy-scyllo-inositol; dTDP-L-rhamnose; dTDP-L-dihydrostreptose; 1D-myo-Inositol 3-phosphate; 1-Guanidino-1-deoxy-scyllo-inositol; 1D-1-Guanidino-1-deoxy-3-dehydro-scyllo-inositol; O-(1->4)-alpha-L-Dihydrostreptosyl-streptidine 6-phosphate; NDP-N-methyl-L-glucosamine; N1-Amidinostreptamine 6-phosphate; dTDP-4-oxo-6-deoxy-D-glucose

The pathway described above: Streptomycin biosynthesis - Cellulophaga lytica HI1
KEGG pathway clh00521
Class: Metabolism > Biosynthesis of other secondary metabolites

Streptomycin is an aminocyclitol-aminoglycoside antibiotic produced by Streptomyces griseus. Streptomycin consists of aminocyclitol (streptidine), 6-deoxyhexose (streptose), and N-methyl-L-glucosamine moieties, which are formed by independent biosynthetic pathways. All of the moieties are derived from D-glucose. The streptidine moiety is synthesized via myo-inositol, which is then oxidized at C-1 and transaminated to give scyllo-inosamine. After phosphorylation, the compound is transamidinated by arginine. The same procedure is repeated at the C-3 position. The streptose moiety is made from D-glucose via a dTDP-glucose pathway. The exact biosynthetic route for the N-methyl-L-glucosamine moiety is unknown, though the biosynthetic gene cluster have been proposed.

[Modules complete in this genome]
  dTDP-L-Rha biosynthesis, Glc-1P => dTDP-L-Rha (M00793)

[Related pathways]
  Polyketide sugar unit biosynthesis
